NAD(+) biosynthesis in Amycolatopsis acidiphila

Class: Cofactor biosynthesis. Proteins placed by automatic annotation (unreviewed entries).

Sub-pathway: iminoaspartate from L-aspartate (oxidase route)
Step 1 of 1: L-aspartate oxidase (EC 1.4.3.16). Genes: FNH06_28550 (A0A558A1T8)
  L-aspartate + O2 = iminosuccinate + H2O2 [RHEA:25876]

Sub-pathway: nicotinate D-ribonucleotide from nicotinate
Step 1 of 1: nicotinate phosphoribosyltransferase (EC 6.3.4.21). Genes: FNH06_32095 (A0A557ZYZ9), FNH06_18355 (A0A558A9Q9)
  5-phospho-alpha-D-ribose 1-diphosphate + nicotinate + ATP + H2O = nicotinate beta-D-ribonucleotide + ADP + phosphate + diphosphate [RHEA:36163]

Sub-pathway: quinolinate from L-kynurenine
Step 2 of 3: kynureninase (EC 3.7.1.3). Genes: kynU (FNH06_22875, A0A558A6I7)
  L-kynurenine + H2O = anthranilate + L-alanine + H(+) [RHEA:16813]
  3-hydroxy-L-kynurenine + H2O = 3-hydroxyanthranilate + L-alanine + H(+) [RHEA:25143]

Sub-pathway: nicotinate D-ribonucleotide from quinolinate
Step 1 of 1: nicotinate-nucleotide diphosphorylase (carboxylating) (EC 2.4.2.19). Genes: FNH06_28555 (A0A558A1U4)
  nicotinate beta-D-ribonucleotide + CO2 + diphosphate = quinolinate + 5-phospho-alpha-D-ribose 1-diphosphate + 2 H(+) [RHEA:12733]

Sub-pathway: deamido-NAD(+) from nicotinate D-ribonucleotide
Step 1 of 1: nicotinate-nucleotide adenylyltransferase (EC 2.7.7.18). Genes: nadD (FNH06_26485, A0A558A3M2)
  nicotinate beta-D-ribonucleotide + ATP + H(+) = deamido-NAD(+) + diphosphate [RHEA:22860]

Sub-pathway: NAD(+) from deamido-NAD(+) (L-Gln route)
Step 1 of 1: NAD(+) synthase (glutamine-hydrolyzing) (EC 6.3.5.1). Genes: nadE (FNH06_38300, A0A557ZPR3)
  deamido-NAD(+) + L-glutamine + ATP + H2O = L-glutamate + AMP + diphosphate + NAD(+) + H(+) [RHEA:24384]

Not placed at a step:
Other members. Genes: nadA (FNH06_28545, A0A558A1U8)
